EMBL GEMs Mycobacterium fragae DSM 45731: Carbohydrates and related molecules
Organism: Mycobacterium fragae DSM 45731
9 reactions and 3 genes.
The model file names no subsystems; reactions are grouped by the subsystem or pathway that their identifiers have in BiGG, VMH, KEGG or MetaCyc, so a group may be only a fragment of its pathway.

1. Aldehyde dehydrogenase  propanal  NAD (ALDD3)
   H2O + NAD+ + Propanal -> 2 H+ + NADH + Propionate (n-C3:0)  (cytosol)
   Genes: WP_085197938.1

2. Aldehyde dehydrogenase  aminoacetaldehyde  NAD (ALDD31_1)
   H2O + NAD+ + Aminoacetaldehyde -> Glycine + H+ + NADH  (cytosol)
   Genes: WP_085197938.1

3. Aldehyde dehydrogenase  hexanal  NAD (ALDD6), EC 1.2.1.3, 1.2.1.36, 1.2.1.48
   H2O + NAD+ + Hexanal -> 2 H+ + Hexanoate (n-C6:0) + NADH  (cytosol)
   Genes: WP_085197938.1

4. Arabinose reductase (ARABRr), EC 1.1.1.2, 1.1.1.21
   L-Arabinose + H+ + NADPH <-> NADP+ + L Arabinitol  (cytosol)
   Genes: WP_085196547.1

5. Glyoxalate carboligase (GLXCBL), EC 4.1.1.47
   2 Glyoxylate + H+ -> CO2 + 2 Hydroxy 3 oxopropanoate  (cytosol)
   Genes: WP_085194570.1

6. 2 hydroxy 3 oxopropionate reductase  NAD (HOXPRx), EC 1.1.1, 1.1.1.60
   (R)-Glycerate + NAD+ <-> H+ + NADH + 2 Hydroxy 3 oxopropanoate  (cytosol)

7. Inositol catabolic reactions  lumped (INSCR)
   ATP + 2-Inosose -> ADP + Dihydroxyacetone phosphate + 2 H+ + Malonate semialdehyde  (cytosol)

8. Methyl cis aconitase (MCA)
   2-Methylcitrate <-> Methylisocitrate  (cytosol)

9. B phosphoglucomutase (PGMT_B), EC 5.4.2.6
   Beta D glucose 6 phosphate <-> Beta D Glucose 1 phosphate  (cytosol)